Organism: Nocardia nova. Proteins placed by automatic annotation (unreviewed entries).

Member: 3-hydroxyisobutyrate dehydrogenase (EC 1.1.1.31). Genes: mmsB (C5F51_24225, A0A2S6A188)
  3-hydroxy-2-methylpropanoate + NAD(+) = 2-methyl-3-oxopropanoate + NADH + H(+) [RHEA:17681]

Pathway: L-valine degradation (amino-acid degradation) in Nocardia nova.
